Redox Metabolism in Streptomyces avermitilis MA 4680 NBRC 14893
Subsystem of EMBL GEMs Streptomyces avermitilis MA 4680 NBRC 14893, a genome-scale metabolic model of Streptomyces avermitilis MA 4680 NBRC 14893. It holds 5 reactions and 11 genes.
The model file names no subsystems; reactions are grouped by the subsystem or pathway that their identifiers have in BiGG, VMH, KEGG or MetaCyc, so a group may be only a fragment of its pathway.

reaction | equation | compartment | EC | gene rule | PMID
ALDD1: Aldehyde dehydrogenase  formaldehyde  NAD | Formaldehyde + H2O + NAD+ → Formate + 2 H+ + NADH | cytosol | 1.2.1.46 | WP_010984744.1 or WP_010984777.1 or WP_010986074.1 or WP_010987848.1 or WP_037646610.1 | -
BMNMSHS | Mycothiol (reduced) + Bimane → 2 H+ + Bimane conjugated mycothiol (mtb) | cytosol | - | - | -
CIGAMS: Cys-1D-myo-inositol 2-deoxy-D-glucopyranoside synthase | ATP + L-Cysteine + 1D-myo-inositol 2-deoxy-D-glucopyranoside → AMP + 2 H+ + Diphosphate + Cys-1D-myo-inositol 2-deoxy-D-glucopyranoside | cytosol | - | WP_010988047.1 | -
CYTBD2 | 2 H+ [cytosol] + Menaquinol 8 [cytosol] + 0.5 O2 [cytosol] → H2O [cytosol] + Menaquinone 8 [cytosol] + 2 H+ [extracellular space] | several | - | WP_010983537.1 and WP_010985686.1 and WP_010985687.1 and WP_010987507.1 | -
FCOAH2: Formyl coa hydrolase | Formyl-CoA + H2O → CoA + Formate + H+ | cytosol | 3.1.2.10 | WP_010983014.1 | -